# Steroid degradation - Dyella telluris
KEGG pathway dtl00984
Organism: Dyella telluris (Prokaryotes > Bacteria > other Gammaproteobacteria > Dyella)
Projected from a reference pathway through KEGG orthologs, so not all of it need apply to this organism.
Class: Metabolism > Xenobiotics biodegradation and metabolism

## Reactions
* Cholesterol => Cholest-4-en-3-one. Cholesterol + Oxygen <=> Cholest-4-en-3-one + Hydrogen peroxide (R01459, EC 1.1.3.6). Catalysed by cholesterol oxidase: H8F01_12110.
* 3-[(3aS,4S,5R,7aS)-5-Hydroxy-7a-methyl-1-oxooctahydro-1H-inden-4-yl]-3-oxopropanoyl-CoA => Acetyl-CoA + (3aS,4S,5R,7aS)-5-Hydroxy-7a-methyl-1-oxooctahydro-1H-indene-4-carboxyl-CoA. 3-[(3aS,4S,5R,7aS)-5-Hydroxy-7a-methyl-1-oxooctahydro-1H-inden-4-yl]-3-oxopropanoyl-CoA + CoA <=> (3aS,4S,5R,7aS)-5-Hydroxy-7a-methyl-1-oxooctahydro-1H-indene-4-carboxyl-CoA + Acetyl-CoA (R13479, EC 2.3.1.16). Catalysed by acetyl-CoA acyltransferase: H8F01_19045.
* 9-Carboxy-6-methyl-3,7-dioxononanoyl-CoA => Acetyl-CoA + 7-Carboxy-4-methyl-5-oxoheptanoyl-CoA. 9-Carboxy-6-methyl-3,7-dioxononanoyl-CoA + CoA <=> 7-Carboxy-4-methyl-5-oxoheptanoyl-CoA + Acetyl-CoA (R13483, EC 2.3.1.16). Catalysed by acetyl-CoA acyltransferase: H8F01_19045.
* 3,24-Dioxocholest-4-en-26-oyl-CoA => Propanoyl-CoA + 3-Oxochol-4-en-24-oyl-CoA. 3,24-Dioxocholest-4-en-26-oyl-CoA + CoA <=> 3-Oxochol-4-en-24-oyl-CoA + Propanoyl-CoA (R13467, EC 2.3.1.16). Catalysed by acetyl-CoA acyltransferase: H8F01_19045.
* 3,22-Dioxochol-4-en-24-oyl-CoA => Acetyl-CoA + 3-Oxopregnene-20-carboxyl-CoA. 3,22-Dioxochol-4-en-24-oyl-CoA + CoA <=> 3-Oxopregnene-20-carboxyl-CoA + Acetyl-CoA (R13471, EC 2.3.1.16). Catalysed by acetyl-CoA acyltransferase: H8F01_19045.
